Protein glycosylation in Erinaceus europaeus

Class: Protein modification. Proteins placed by automatic annotation (unreviewed entries).

Member: alpha-1,3-mannosyl-glycoprotein 2-beta-N-acetylglucosaminyltransferase (EC 2.4.1.101). Genes: MGAT1 (A0A1S2ZZZ5)
  N(4)-(alpha-D-Man-(1->3)-[alpha-D-Man-(1->3)-[alpha-D-Man-(1->6)]-alpha-D-Man-(1->6)]-beta-D-Man-(1->4)-beta-D-GlcNAc-(1->4)-beta-D-GlcNAc)-L-asparaginyl-[protein] (N-glucan mannose isomer 5A1,2) + UDP-N-acetyl-alpha-D-glucosamine = N(4)-{beta-D-GlcNAc-(1->2)-alpha-D-Man-(1->3)-[alpha-D-Man-(1->3)-[alpha-D-Man-(1->6)]-alpha-D-Man-(1->6)]-beta-D-Man-(1->4)-beta-D-GlcNAc-(1->4)-beta-D-GlcNAc}-L-asparaginyl-[protein] + UDP + H(+) [RHEA:11456]
Member: alpha-1,6-mannosyl-glycoprotein 2-beta-N-acetylglucosaminyltransferase (EC 2.4.1.143). Genes: MGAT2 (A0A1S3WVB3)
  an N(4)-{beta-D-GlcNAc-(1->2)-alpha-D-Man-(1->3)-[alpha-D-Man-(1->6)]-beta-D-Man-(1->4)-beta-D-GlcNAc-(1->4)-beta-D-GlcNAc}-L-asparaginyl-[protein] + UDP-N-acetyl-alpha-D-glucosamine = N(4)-{beta-D-GlcNAc-(1->2)-alpha-D-Man-(1->3)-[beta-D-GlcNAc-(1->2)-alpha-D-Man-(1->6)]-beta-D-Man-(1->4)-beta-D-GlcNAc-(1->4)-beta-D-GlcNAc}-L-asparaginyl-[protein] + UDP + H(+) [RHEA:12941]
Member: UDP-N-acetylglucosamine--dolichyl-phosphate N-acetylglucosaminephosphotransferase (EC 2.7.8.15). Genes: DPAGT1 (A0A1S2ZS07)
  a di-trans,poly-cis-dolichyl phosphate + UDP-N-acetyl-alpha-D-glucosamine = an N-acetyl-alpha-D-glucosaminyl-diphospho-di-trans,poly-cis-dolichol + UMP [RHEA:13289]
Member: dolichyldiphosphatase (EC 3.6.1.43). Genes: DOLPP1 (A0A1S2ZZP2)
  a di-trans,poly-cis-dolichyl diphosphate + H2O = a di-trans,poly-cis-dolichyl phosphate + phosphate + H(+) [RHEA:14385]
Member: xylosylprotein 4-beta-galactosyltransferase (EC 2.4.1.133). Genes: B4GALT7 (A0A1S2ZTN5)
  3-O-(beta-D-xylosyl)-L-seryl-[protein] + UDP-alpha-D-galactose = 3-O-(beta-D-galactosyl-(1->4)-beta-D-xylosyl)-L-seryl-[protein] + UDP + H(+) [RHEA:15297]
Member: N-acetylgalactosaminide beta-1,3-galactosyltransferase (EC 2.4.1.122). Genes: C1GALT1 (A0A1S3WN50)
  an N-acetyl-alpha-D-galactosaminyl derivative + UDP-alpha-D-galactose = a beta-D-galactosyl-(1->3)-N-acetyl-alpha-D-galactosaminyl derivative + UDP + H(+) [RHEA:15621]
  a 3-O-[N-acetyl-alpha-D-galactosaminyl]-L-seryl-[protein] + UDP-alpha-D-galactose = a 3-O-[beta-D-galactosyl-(1->3)-N-acetyl-alpha-D-galactosaminyl]-L-seryl-[protein] + UDP + H(+) [RHEA:56200]
  a 3-O-[N-acetyl-alpha-D-galactosaminyl]-L-threonyl-[protein] + UDP-alpha-D-galactose = a 3-O-[beta-D-galactosyl-(1->3)-N-acetyl-alpha-D-galactosaminyl]-L-threonyl-[protein] + UDP + H(+) [RHEA:56196]
Member: alpha-1,6-mannosyl-glycoprotein 6-beta-N-acetylglucosaminyltransferase (EC 2.4.1.155). Genes: MGAT5B (A0A1S3ABT5)
  N(4)-{beta-D-GlcNAc-(1->2)-[beta-D-GlcNAc-(1->4)]-alpha-D-Man-(1->3)-[beta-D-GlcNAc-(1->2)-alpha-D-Man-(1->6)]-beta-D-Man-(1->4)-beta-D-GlcNAc-(1->4)-beta-D-GlcNAc}-L-asparaginyl-[protein] + UDP-N-acetyl-alpha-D-glucosamine = N(4)-{beta-D-GlcNAc-(1->2)-[beta-D-GlcNAc-(1->4)]-alpha-D-Man-(1->3)-[beta-D-GlcNAc-(1->2)-[beta-D-GlcNAc-(1->6)]-alpha-D-Man-(1->6)]-beta-D-Man-(1->4)-beta-D-GlcNAc-(1->4)-beta-D-GlcNAc}-L-asparaginyl-[protein] + UDP + H(+) [RHEA:16921]
Member: dolichyl-phosphate-mannose--protein mannosyltransferase (EC 2.4.1.109). Genes: POMT2 (A0A1S3A6J8)
  a di-trans,poly-cis-dolichyl beta-D-mannosyl phosphate + L-seryl-[protein] = 3-O-(alpha-D-mannosyl)-L-seryl-[protein] + a di-trans,poly-cis-dolichyl phosphate + H(+) [RHEA:17377]
  a di-trans,poly-cis-dolichyl beta-D-mannosyl phosphate + L-threonyl-[protein] = 3-O-(alpha-D-mannosyl)-L-threonyl-[protein] + a di-trans,poly-cis-dolichyl phosphate + H(+) [RHEA:53396]
Member: N-acetyllactosamine synthase (EC 2.4.1.90); beta-N-acetylglucosaminylglycopeptide beta-1,4-galactosyltransferase (EC 2.4.1.38). Genes: B4GALT1 (A0A1S2ZQD6)
  N-acetyl-D-glucosamine + UDP-alpha-D-galactose = beta-D-galactosyl-(1->4)-N-acetyl-D-glucosamine + UDP + H(+) [RHEA:17745]
  an N-acetyl-beta-D-glucosaminyl derivative + UDP-alpha-D-galactose = a beta-D-galactosyl-(1->4)-N-acetyl-beta-D-glucosaminyl derivative + UDP + H(+) [RHEA:22932]
  a beta-D-glucosylceramide + UDP-alpha-D-galactose = a beta-D-galactosyl-(1->4)-beta-D-glucosyl-(1<->1)-ceramide + UDP + H(+) [RHEA:62552]
  a neolactoside IV(3)-beta-GlcNAc-nLc4Cer + UDP-alpha-D-galactose = a neolactoside nLc6Cer + UDP + H(+) [RHEA:62548]
Member: N-acetyllactosamine synthase (EC 2.4.1.90); neolactotriaosylceramide beta-1,4-galactosyltransferase (EC 2.4.1.275); beta-N-acetylglucosaminylglycopeptide beta-1,4-galactosyltransferase (EC 2.4.1.38). Genes: B4GALT3 (A0A1S3WUC2)
  N-acetyl-D-glucosamine + UDP-alpha-D-galactose = beta-D-galactosyl-(1->4)-N-acetyl-D-glucosamine + UDP + H(+) [RHEA:17745]
  a beta-D-GlcNAc-(1->3)-beta-D-Gal-(1->4)-beta-D-Glc-(1<->1)-Cer(d18:1(4E)) + UDP-alpha-D-galactose = a neolactoside nLc4Cer(d18:1(4E)) + UDP + H(+) [RHEA:31499]
  an N-acetyl-beta-D-glucosaminyl derivative + UDP-alpha-D-galactose = a beta-D-galactosyl-(1->4)-N-acetyl-beta-D-glucosaminyl derivative + UDP + H(+) [RHEA:22932]
  a beta-D-glucosylceramide + UDP-alpha-D-galactose = a beta-D-galactosyl-(1->4)-beta-D-glucosyl-(1<->1)-ceramide + UDP + H(+) [RHEA:62552]
  a neolactoside IV(3)-beta-GlcNAc-nLc4Cer + UDP-alpha-D-galactose = a neolactoside nLc6Cer + UDP + H(+) [RHEA:62548]
Member: N-acetylglucosaminyl-proteoglycan 4-beta-glucuronosyltransferase (EC 2.4.1.225). Genes: EXT1 (A0A1S2ZB91)
  3-O-{alpha-D-GlcNAc-[(1->4)-beta-D-GlcA-(1->4)-alpha-D-GlcNAc](n)-(1->4)-beta-D-GlcA-(1->3)-beta-D-Gal-(1->3)-beta-D-Gal-(1->4)-beta-D-Xyl}-L-seryl-[protein] + UDP-alpha-D-glucuronate = 3-O-{[(1->4)-beta-D-GlcA-(1->4)-alpha-D-GlcNAc](n+1)-(1->4)-beta-D-GlcA-(1->3)-beta-D-Gal-(1->3)-beta-D-Gal-(1->4)-beta-D-Xyl}-L-seryl-[protein] + UDP + H(+) [RHEA:20908]
Member: dolichyl-phosphate beta-D-mannosyltransferase (EC 2.4.1.83). Genes: DPM1 (A0A1S3ACZ5)
  a di-trans,poly-cis-dolichyl phosphate + GDP-alpha-D-mannose = a di-trans,poly-cis-dolichyl beta-D-mannosyl phosphate + GDP [RHEA:21184]
Member: dolichyl-diphosphooligosaccharide--protein glycotransferase (EC 2.4.99.18). Genes: STT3B (A0A1S2ZBN7), STT3A (A0A1S3W8A3)
  a di-trans,poly-cis-dolichyl diphosphooligosaccharide + L-asparaginyl-[protein] = N(4)-(oligosaccharide-(1->4)-N-acetyl-beta-D-glucosaminyl-(1->4)-N-acetyl-beta-D-glucosaminyl)-L-asparaginyl-[protein] + a di-trans,poly-cis-dolichyl diphosphate + H(+) [RHEA:22980]
Member: galactosylgalactosylxylosylprotein 3-beta-glucuronosyltransferase (EC 2.4.1.135). Genes: B3GAT3 (A0A1S2ZY74), B3GAT2 (A0A1S3A499)
  3-O-(beta-D-galactosyl-(1->3)-beta-D-galactosyl-(1->4)-beta-D-xylosyl)-L-seryl-[protein] + UDP-alpha-D-glucuronate = 3-O-(beta-D-GlcA-(1->3)-beta-D-Gal-(1->3)-beta-D-Gal-(1->4)-beta-D-Xyl)-L-seryl-[protein] + UDP + H(+) [RHEA:24168]
Member: GDP-Man:Man2GlcNAc2-PP-dolichol alpha-1,6-mannosyltransferase (EC 2.4.1.257); GDP-Man:Man1GlcNAc2-PP-dolichol alpha-1,3-mannosyltransferase (EC 2.4.1.132). Genes: ALG2 (A0A1S2ZW95)
  an alpha-D-Man-(1->3)-beta-D-Man-(1->4)-beta-D-GlcNAc-(1->4)-alpha-D-GlcNAc-diphospho-di-trans,poly-cis-dolichol + GDP-alpha-D-mannose = an alpha-D-Man-(1->3)-[alpha-D-Man-(1->6)]-beta-D-Man-(1->4)-beta-D-GlcNAc-(1->4)-alpha-D-GlcNAc-diphospho-di-trans,poly-cis-dolichol + GDP + H(+) [RHEA:29519]
  a beta-D-Man-(1->4)-beta-D-GlcNAc-(1->4)-alpha-D-GlcNAc-diphospho-di-trans,poly-cis-dolichol + GDP-alpha-D-mannose = an alpha-D-Man-(1->3)-beta-D-Man-(1->4)-beta-D-GlcNAc-(1->4)-alpha-D-GlcNAc-diphospho-di-trans,poly-cis-dolichol + GDP + H(+) [RHEA:29515]
  an alpha-D-Man-(1->6)-beta-D-Man-(1->4)-beta-D-GlcNAc-(1->4)-alpha-D-GlcNAc-diphospho-di-trans,poly-cis-dolichol + GDP-alpha-D-mannose = an alpha-D-Man-(1->3)-[alpha-D-Man-(1->6)]-beta-D-Man-(1->4)-beta-D-GlcNAc-(1->4)-alpha-D-GlcNAc-diphospho-di-trans,poly-cis-dolichol + GDP + H(+) [RHEA:79027]
  a beta-D-Man-(1->4)-beta-D-GlcNAc-(1->4)-alpha-D-GlcNAc-diphospho-di-trans,poly-cis-dolichol + GDP-alpha-D-mannose = an alpha-D-Man-(1->6)-beta-D-Man-(1->4)-beta-D-GlcNAc-(1->4)-alpha-D-GlcNAc-diphospho-di-trans,poly-cis-dolichol + GDP + H(+) [RHEA:79023]
Member: GDP-Man:Man3GlcNAc2-PP-dolichol alpha-1,2-mannosyltransferase (EC 2.4.1.131). Genes: ALG11 (A0A1S2ZMG4)
  an alpha-D-Man-(1->3)-[alpha-D-Man-(1->6)]-beta-D-Man-(1->4)-beta-D-GlcNAc-(1->4)-alpha-D-GlcNAc-diphospho-di-trans,poly-cis-dolichol + 2 GDP-alpha-D-mannose = an alpha-D-Man-(1->2)-alpha-D-Man-(1->2)-alpha-D-Man-(1->3)-[alpha-D-Man-(1->6)]-beta-D-Man-(1->4)-beta-D-GlcNAc-(1->4)-alpha-D-GlcNAc-diphospho-di-trans,poly-cis-dolichol + 2 GDP + 2 H(+) [RHEA:29523]
Member: dolichyl-P-Man:Man7GlcNAc2-PP-dolichol alpha-1,6-mannosyltransferase (EC 2.4.1.260). Genes: ALG12 (A0A1S3W7W9)
  an alpha-D-Man-(1->2)-alpha-D-Man-(1->2)-alpha-D-Man-(1->3)-[alpha-D-Man-(1->2)-alpha-D-Man-(1->3)-alpha-D-Man-(1->6)]-beta-D-Man-(1->4)-beta-D-GlcNAc-(1->4)-alpha-D-GlcNAc-diphospho-di-trans,poly-cis-dolichol + a di-trans,poly-cis-dolichyl beta-D-mannosyl phosphate = an alpha-D-Man-(1->2)-alpha-D-Man-(1->2)-alpha-D-Man-(1->3)-[alpha-D-Man-(1->2)-alpha-D-Man-(1->3)-[alpha-D-Man-(1->6)]-alpha-D-Man-(1->6)]-beta-D-Man-(1->4)-beta-D-GlcNAc-(1->4)-alpha-D-GlcNAc-diphospho-di-trans,poly-cis-dolichol + a di-trans,poly-cis-dolichyl phosphate + H(+) [RHEA:29535]
Member: glucosylceramide beta-1,4-galactosyltransferase (EC 2.4.1.274). Genes: B4GALT6 (A0A1S2ZKZ6), B4GALT5 (A0A1S3ADD2)
  a beta-D-glucosyl-(1<->1')-N-acylsphing-4-enine + UDP-alpha-D-galactose = a beta-D-Gal-(1->4)-beta-D-Glc-(1<->1)-Cer(d18:1(4E)) + UDP + H(+) [RHEA:31495]
Member. Genes: B4GAT1 (A0A1S2ZFT8)
  3-O-[beta-D-Xyl-(1->4)-Rib-ol-P-Rib-ol-P-3-beta-D-GalNAc-(1->3)-beta-D-GlcNAc-(1->4)-(O-6-P-alpha-D-Man)]-Thr-[protein] + UDP-alpha-D-glucuronate = 3-O-[beta-D-GlcA-(1->3)-beta-D-Xyl-(1->4)-Rib-ol-P-Rib-ol-P-3-beta-D-GalNAc-(1->3)-beta-D-GlcNAc-(1->4)-(O-6-P-alpha-D-Man)]-Thr-[protein] + UDP + H(+) [RHEA:46860]
Member. Genes: LOC103125467 (A0A1S3AKC4)
  a ganglioside GM1 + GDP-beta-L-fucose = a ganglioside Fuc-GM1 + GDP + H(+) [RHEA:48292]
Member: type 2 galactoside alpha-(1,2)-fucosyltransferase (EC 2.4.1.344); type 1 galactoside alpha-(1,2)-fucosyltransferase (EC 2.4.1.69). Genes: FUT1 (A0A1S3AJR8)
  a ganglioside GM1 + GDP-beta-L-fucose = a ganglioside Fuc-GM1 + GDP + H(+) [RHEA:48292]
  a ganglioside GA1 + GDP-beta-L-fucose = a ganglioside Fuc-GA1 + GDP + H(+) [RHEA:48320]
  a beta-D-galactosyl-(1->4)-N-acetyl-beta-D-glucosaminyl derivative + GDP-beta-L-fucose = an alpha-L-Fuc-(1->2)-beta-D-Gal-(1->4)-beta-D-GlcNAc derivative + GDP + H(+) [RHEA:50668]
  beta-D-galactosyl-(1->3)-N-acetyl-D-galactosamine + GDP-beta-L-fucose = alpha-L-fucosyl-(1->2)-beta-D-galactosyl-(1->3)-N-acetyl-D-galactosamine + GDP + H(+) [RHEA:62964]
  a neolactoside nLc4Cer(d18:1(4E)) + GDP-beta-L-fucose = a neolactoside IV(2)-alpha-Fuc-nLc4Cer(d18:1(4E)) + GDP + H(+) [RHEA:48304]
  a beta-D-Gal-(1->3)-beta-D-GlcNAc-(1->3)-beta-D-Gal-(1->4)-beta-D-Glc-(1<->1')-Cer(d18:1(4E)) + GDP-beta-L-fucose = alpha-L-fucosyl-(1->2)- beta-D-galactosyl-(1->3)-N-acetyl-beta-D-glucosaminyl-(1->3)-beta-D-galactosyl-(1->4)-beta-D-glucosyl-(1<->1')-N-acylsphing-4-enine + GDP + H(+) [RHEA:32175]
Member: type 1 galactoside alpha-(1,2)-fucosyltransferase (EC 2.4.1.69); type 2 galactoside alpha-(1,2)-fucosyltransferase (EC 2.4.1.344). Genes: LOC103125189 (A0A1S3AJC9)
  a ganglioside GM1 + GDP-beta-L-fucose = a ganglioside Fuc-GM1 + GDP + H(+) [RHEA:48292]
  beta-D-galactosyl-(1->3)-N-acetyl-D-galactosamine + GDP-beta-L-fucose = alpha-L-fucosyl-(1->2)-beta-D-galactosyl-(1->3)-N-acetyl-D-galactosamine + GDP + H(+) [RHEA:62964]
  a neolactoside nLc4Cer(d18:1(4E)) + GDP-beta-L-fucose = a neolactoside IV(2)-alpha-Fuc-nLc4Cer(d18:1(4E)) + GDP + H(+) [RHEA:48304]
  a ganglioside GA1 + GDP-beta-L-fucose = a ganglioside Fuc-GA1 + GDP + H(+) [RHEA:48320]
  a beta-D-Gal-(1->3)-beta-D-GlcNAc-(1->3)-beta-D-Gal-(1->4)-beta-D-Glc-(1<->1')-Cer(d18:1(4E)) + GDP-beta-L-fucose = alpha-L-fucosyl-(1->2)- beta-D-galactosyl-(1->3)-N-acetyl-beta-D-glucosaminyl-(1->3)-beta-D-galactosyl-(1->4)-beta-D-glucosyl-(1<->1')-N-acylsphing-4-enine + GDP + H(+) [RHEA:32175]
  a beta-D-galactosyl-(1->4)-N-acetyl-beta-D-glucosaminyl derivative + GDP-beta-L-fucose = an alpha-L-Fuc-(1->2)-beta-D-Gal-(1->4)-beta-D-GlcNAc derivative + GDP + H(+) [RHEA:50668]
  a lactoside III(4)-a-Fuc-Lc4Cer + GDP-beta-L-fucose = a lactoside IV(2),III(4)-a-[Fuc]2-Lc4Cer + GDP + H(+) [RHEA:62616]
  a neolactoside nLc4Cer + GDP-beta-L-fucose = a neolactoside IV(2)-alpha-Fuc-nLc4Cer + GDP + H(+) [RHEA:48800]
  a globoside GalGb4Cer (d18:1(4E)) + GDP-beta-L-fucose = a globoside Globo-H (d18:1(4E)) + GDP + H(+) [RHEA:42044]
  a beta-D-galactosyl-(1->3)-N-acetyl-beta-D-glucosaminyl derivative + GDP-beta-L-fucose = an alpha-L-Fuc-(1->2)-beta-D-Gal-(1->3)-beta-D-GlcNAc derivative + GDP + H(+) [RHEA:50664]
  a ganglioside GD1b + GDP-beta-L-fucose = a ganglioside Fuc-GD1b + GDP + H(+) [RHEA:48324]
  Lc4Cer + GDP-beta-L-fucose = alpha-L-fucosyl-(1->2)-beta-D-galactosyl-(1->3)-N-acetyl-beta-D-glucosaminyl-(1->3)-beta-D-galactosyl-(1->4)-beta-D-glucosyl-(1<->1')-ceramide + GDP + H(+) [RHEA:48792]
  a ganglioside GM1 (d18:1(4E)) + GDP-beta-L-fucose = a ganglioside Fuc-GM1 (d18:1(4E)) + GDP + H(+) [RHEA:42040]
Member: polypeptide N-acetylgalactosaminyltransferase (EC 2.4.1.41). Genes: GALNT6 (A0A1S2ZEW1), GALNTL6 (A0A1S2ZQP9), GALNT7 (A0A1S2ZQQ7), GALNT17 (A0A1S2ZS56), GALNT14 (A0A1S2ZSN6), GALNT9 (A0A1S3A4S6), GALNT15 (A0A1S3A5Q4), GALNT10 (A0A1S3AFX9), GALNT2 (A0A1S3AHU6), GALNT16 (A0A1S3AI05), GALNT3 (A0A1S3ARP2)
  L-threonyl-[protein] + UDP-N-acetyl-alpha-D-galactosamine = a 3-O-[N-acetyl-alpha-D-galactosaminyl]-L-threonyl-[protein] + UDP + H(+) [RHEA:52424]
  L-seryl-[protein] + UDP-N-acetyl-alpha-D-galactosamine = a 3-O-[N-acetyl-alpha-D-galactosaminyl]-L-seryl-[protein] + UDP + H(+) [RHEA:23956]
Member: ditrans,polycis-polyprenyl diphosphate synthase [(2E,6E)-farnesyl diphosphate specific] (EC 2.5.1.87). Genes: NUS1 (A0A1S2ZL72)
  n isopentenyl diphosphate + (2E,6E)-farnesyl diphosphate = a di-trans,poly-cis-polyprenyl diphosphate + n diphosphate [RHEA:53008]
Member: dolichyl-phosphate-mannose--protein mannosyltransferase (EC 2.4.1.109). Genes: POMT1 (A0A1S3WKQ9)
  a di-trans,poly-cis-dolichyl beta-D-mannosyl phosphate + L-threonyl-[protein] = 3-O-(alpha-D-mannosyl)-L-threonyl-[protein] + a di-trans,poly-cis-dolichyl phosphate + H(+) [RHEA:53396]
  a di-trans,poly-cis-dolichyl beta-D-mannosyl phosphate + L-seryl-[protein] = 3-O-(alpha-D-mannosyl)-L-seryl-[protein] + a di-trans,poly-cis-dolichyl phosphate + H(+) [RHEA:17377]
Member: D-ribitol-5-phosphate cytidylyltransferase (EC 2.7.7.40). Genes: CRPPA (A0A1S3AAM4)
  D-ribulose 5-phosphate + CTP + H(+) = CDP-D-ribulose + diphosphate [RHEA:53612]
  D-ribitol 5-phosphate + CTP + H(+) = CDP-L-ribitol + diphosphate [RHEA:12456]
  D-ribose 5-phosphate + CTP + H(+) = CDP-D-ribose + diphosphate [RHEA:53872]
Member. Genes: POMGNT1 (A0A1S2ZM00)
  3-O-(alpha-D-mannosyl)-L-threonyl-[protein] + UDP-N-acetyl-alpha-D-glucosamine = 3-O-(N-acetyl-beta-D-glucosaminyl-(1->2)-alpha-D-mannosyl)-L-threonyl-[protein] + UDP + H(+) [RHEA:54128]
Member. Genes: FUT7 (A0A1S3W8S5)
  an N-acetyl-alpha-neuraminyl-(2->3)-beta-D-galactosyl-(1->4)-N-acetyl-beta-D-glucosaminyl derivative + GDP-beta-L-fucose = an alpha-Neu5Ac-(2->3)-beta-D-Gal-(1->4)-[alpha-L-Fuc-(1->3)]-beta-D-GlcNAc derivative + GDP + H(+) [RHEA:56076]
Member: 4-galactosyl-N-acetylglucosaminide 3-alpha-L-fucosyltransferase (EC 2.4.1.152). Genes: FUT9 (A0A1S3AK80)
  an N-acetyl-alpha-neuraminyl-(2->3)-beta-D-galactosyl-(1->4)-N-acetyl-beta-D-glucosaminyl derivative + GDP-beta-L-fucose = an alpha-Neu5Ac-(2->3)-beta-D-Gal-(1->4)-[alpha-L-Fuc-(1->3)]-beta-D-GlcNAc derivative + GDP + H(+) [RHEA:56076]
  a beta-D-galactosyl-(1->4)-N-acetyl-beta-D-glucosaminyl derivative + GDP-beta-L-fucose = a beta-D-galactosyl-(1->4)-[alpha-L-fucosyl-(1->3)]-N-acetyl-beta-D-glucosaminyl derivative + GDP + H(+) [RHEA:14257]
  a neolactoside nLc4Cer + GDP-beta-L-fucose = a neolactoside III(3)-alpha-Fuc-nLc4Cer + GDP + H(+) [RHEA:48376]
  an alpha-Neu5Ac-(2->3)-beta-D-Gal-(1->4)-beta-D-GlcNAc-(1->3)-beta-D-Gal-(1->4)-beta-D-GlcNAc derivative + GDP-beta-L-fucose = an alpha-Neu5Ac-(2->3)-beta-D-Gal-(1->4)-beta-D-GlcNAc-(1->3)-beta-D-Gal-(1->4)-[alpha-L-Fuc-(1->3)]-beta-D-GlcNAc derivative + GDP + H(+) [RHEA:68044]
  alpha-D-galactosyl-(1->3)-beta-D-galactosyl-(1->4)-N-acetyl-beta-D-glucosaminyl-(1->3)-beta-D-galactosyl-(1->4)-beta-D-glucosyl-(1<->1')-ceramide + GDP-beta-L-fucose = a neolactoside IV(3)-alpha-Gal,III(3)-alpha-Fuc-nLc4Cer + GDP + H(+) [RHEA:48380]
  alpha-N-glycoloylneuraminosyl-(2->3)-beta-D-galactosyl-(1->4)-N-acetyl-beta-D-glucosaminyl-(1->3)-beta-D-galactosyl-(1->4)-N-acetyl-beta-D-glucosaminyl-(1->3)-beta-D-galactosyl-(1->4)-beta-D-glucosyl-(1<->1')-ceramide + GDP-beta-L-fucose = alpha-N-glycoloylneuraminosyl-(2->3)-beta-D-galactosyl-(1->4)-N-acetyl-beta-D-glucosaminyl-(1->3)-beta-D-galactosyl-(1->4)-[alpha-L-fucosyl-(1->3)]-N-acetyl-beta-D-glucosaminyl-(1->3)-beta-D-galactosyl-(1->4)-beta-D-glucosyl-(1<->1')-ceramide + GDP + H(+) [RHEA:48388]
  beta-D-Gal-(1->4)-beta-D-GlcNAc-(1->3)-beta-D-Gal-(1->4)-D-Glc + GDP-beta-L-fucose = beta-D-Gal-(1->4)-[alpha-L-Fuc-(1->3)]-beta-D-GlcNAc-(1->3)-beta-D-Gal-(1->4)-D-Glc + GDP + H(+) [RHEA:77187]
  an alpha-L-Fuc-(1->2)-beta-D-Gal-(1->4)-beta-D-GlcNAc derivative + GDP-beta-L-fucose = an alpha-L-Fuc-(1->2)-beta-D-Gal-(1->4)-[alpha-L-Fuc-(1->3)]-beta-D-GlcNAc derivative + GDP + H(+) [RHEA:77191]
Member: EGF-domain serine glucosyltransferase (EC 2.4.1.376); EGF-domain serine xylosyltransferase (EC 2.4.2.63). Genes: POGLUT3 (A0A1S3AQS8), POGLUT2 (A0A1S3W3D4)
  L-seryl-[EGF-like domain protein] + UDP-alpha-D-glucose = 3-O-(beta-D-glucosyl)-L-seryl-[EGF-like domain protein] + UDP + H(+) [RHEA:58116]
  L-seryl-[EGF-like domain protein] + UDP-alpha-D-xylose = 3-O-(beta-D-xylosyl)-L-seryl-[EGF-like domain protein] + UDP + H(+) [RHEA:62016]
Member: peptide-O-fucosyltransferase (EC 2.4.1.221). Genes: FUT10 (A0A1S2ZAE3), POFUT1 (A0A1S2ZQU5)
  L-seryl-[protein] + GDP-beta-L-fucose = 3-O-(alpha-L-fucosyl)-L-seryl-[protein] + GDP + H(+) [RHEA:63644]
  L-threonyl-[protein] + GDP-beta-L-fucose = 3-O-(alpha-L-fucosyl)-L-threonyl-[protein] + GDP + H(+) [RHEA:70491]
Member: peptide-O-fucosyltransferase (EC 2.4.1.221). Genes: FUT11 (A0A1S2ZJP5)
  L-threonyl-[protein] + GDP-beta-L-fucose = 3-O-(alpha-L-fucosyl)-L-threonyl-[protein] + GDP + H(+) [RHEA:70491]
  L-seryl-[protein] + GDP-beta-L-fucose = 3-O-(alpha-L-fucosyl)-L-seryl-[protein] + GDP + H(+) [RHEA:63644]
Member: polyprenal reductase (EC 1.3.1.94); 3-oxo-5alpha-steroid 4-dehydrogenase (NADP(+)) (EC 1.3.1.22). Genes: SRD5A3 (A0A1S3AGM3)
  a di-trans,poly-cis-dolichal + NADP(+) = a di-trans,poly-cis-polyprenal + NADPH + H(+) [RHEA:80727]
  androst-4-ene-3,17-dione + NADPH + H(+) = 5alpha-androstan-3,17-dione + NADP(+) [RHEA:50816]
  17beta-hydroxy-5alpha-androstan-3-one + NADP(+) = testosterone + NADPH + H(+) [RHEA:50820]
  a 3-oxo-5alpha-steroid + NADP(+) = a 3-oxo-Delta(4)-steroid + NADPH + H(+) [RHEA:54384]
Other members. Genes: GALNT4 (A0A1S2ZAA6), TUSC3 (A0A1S2ZAC1), RPN2 (A0A1S2ZF99), GALNT13 (A0A1S2ZKW2), DPM3 (A0A1S2ZVT8), GALNT8 (A0A1S3A1K0), ALG8 (A0A1S3A5L4), OSTC (A0A1S3A8X8), POGLUT1 (A0A1S3AAY7), MAGT1 (A0A1S3AG10), LOC103123777 (A0A1S3AG92), DAD1 (A0A1S3ALL4), OGT (A0A1S3ANQ2), DPM2 (A0A1S3WIH4), TMTC1 (A0A1S3WKA3), LOC103126096 (A0A1S3WTR6), ALG9 (A0A1S3WX34)
